MapMan bin: Multi-process regulation > SnRK1-kinase regulatory system > SnRK1 protein kinase complex
Species: Ananas comosus
Database: MapMan bin assignment (PLAZA 5.0)
Identifier: 27.3.1
Parent bin: Multi-process regulation > SnRK1-kinase regulatory system
Child terms with annotated genes: Multi-process regulation > SnRK1-kinase regulatory system > SnRK1 protein kinase complex > catalytic subunit alpha (3); Multi-process regulation > SnRK1-kinase regulatory system > SnRK1 protein kinase complex > regulatory subunit beta (7); Multi-process regulation > SnRK1-kinase regulatory system > SnRK1 protein kinase complex > regulatory subunit gamma (6); Multi-process regulation > SnRK1-kinase regulatory system > SnRK1 protein kinase complex > regulatory subunit betagamma (3)

Multi-process regulation > SnRK1-kinase regulatory system > SnRK1 protein kinase complex > catalytic subunit alpha (3):
LOC109708873, Aco001549, Aco006820

Multi-process regulation > SnRK1-kinase regulatory system > SnRK1 protein kinase complex > regulatory subunit beta (7):
- Aco001734
- Aco010202
- Aco010407
- Aco019258
- Aco024571
- LOC109709545 (SNF1-related protein kinase regulatory subunit beta-1-like)
- LOC109720972 (SNF1-related protein kinase regulatory subunit beta-2)

Multi-process regulation > SnRK1-kinase regulatory system > SnRK1 protein kinase complex > regulatory subunit gamma (6):
Aco005906, Aco006649, Aco009876, Aco023419, LOC109717641, LOC109726674

Multi-process regulation > SnRK1-kinase regulatory system > SnRK1 protein kinase complex > regulatory subunit betagamma (3):
Aco007281 Aco017791 LOC109709047
